Organism: Allochromatium warmingii. Proteins placed by automatic annotation (unreviewed entries).

Sub-pathway: UDP-alpha-D-glucuronate from UDP-alpha-D-glucose
Step 1 of 1: UDP-glucose 6-dehydrogenase (EC 1.1.1.22). Genes: SAMN05421644_10549 (A0A1H3C862)
  UDP-alpha-D-glucose + 2 NAD(+) + H2O = UDP-alpha-D-glucuronate + 2 NADH + 3 H(+) [RHEA:23596]

Pathway: UDP-alpha-D-glucuronate biosynthesis (nucleotide-sugar biosynthesis) in Allochromatium warmingii.
